Target: Hao2
Organism: Rattus norvegicus (translated from human by orthology)
Identifier: Q07523
Protein name: 2-Hydroxyacid oxidase 2

Regulation collected from pathway and interaction resources:
A0A0G2JSI8 regulates transcription of Hao2 [HTRIdb; PMID 20610535]